# Coenzyme metabolism > phylloquinone biosynthesis > 1,4-dihydroxy-2-naphthoyl-CoA synthase (MenB/DHNS)

Organism: Lonicera japonica
Source: MapMan bin assignment (PLAZA 5.0)

Genes assigned to this bin (1):
- Lj6A807T89

Identifier: 7.14.5
Parent bin: Coenzyme metabolism > phylloquinone biosynthesis
